CMP-3-deoxy-D-manno-octulosonate biosynthesis in Skermanella aerolata

Class: Nucleotide-sugar biosynthesis. Proteins placed by automatic annotation (unreviewed entries).

Sub-pathway: CMP-3-deoxy-D-manno-octulosonate from 3-deoxy-D-manno-octulosonate and CTP
Step 1 of 1: 3-deoxy-manno-octulosonate cytidylyltransferase (EC 2.7.7.38). Genes: kdsB (SAE02_55080, A0A512DYU1)
  3-deoxy-alpha-D-manno-oct-2-ulosonate + CTP = CMP-3-deoxy-beta-D-manno-octulosonate + diphosphate [RHEA:23448]
